Organism: Cenchrus purpureus
Source: MapMan bin assignment (PLAZA 5.0)

Genes assigned to this bin (5):
GWHGAORA022263, GWHGAORA024552, GWHGAORA059898, GWHGAORA024498, GWHGAORA022230

MapMan bin: Nucleotide metabolism > purines > salvage pathway > adenosine kinase
Identifier: 6.1.3.3
Parent bin: Nucleotide metabolism > purines > salvage pathway
